# Protein biosynthesis > cytosolic ribosome > large subunit (LSU) > LSU proteome component > RPL39 component

Organism: Cyanidioschyzon merolae
Source: MapMan bin assignment (Mercator4 X4, Ensembl Plants 39)

Genes assigned to this bin (1):
- CYME_CMQ118C (60S ribosomal protein L39)

Identifier: 17.1.1.1.42
Parent bin: Protein biosynthesis > cytosolic ribosome > large subunit (LSU) > LSU proteome component
